A KEGG organism pathway
Organism: Zootermopsis nevadensis (dampwood termite) (Eukaryotes > Animals > Insects > other Insecta)
Derived from the reference map by orthology, which does not show that the pathway is active here.

Reaction sequence 1 (genes listed for only part of it)
(1) L-Tryptophan => 5-Hydroxy-L-tryptophan. Tetrahydrobiopterin + L-Tryptophan + Oxygen <=> 5-Hydroxy-L-tryptophan + Dihydrobiopterin + H2O (R01814, EC 1.14.16.4). Catalysed by tryptophan 5-monooxygenase: Trhn (110836317).
(2) 5-Hydroxy-L-tryptophan => Serotonin. 5-Hydroxy-L-tryptophan <=> Serotonin + CO2 (R02701, EC 4.1.1.28). Catalysed by aromatic-L-amino-acid/L-tryptophan decarboxylase: 110834487, Ddc (110834322), 110834472.
(3) Serotonin => N-Acetylserotonin. Reaction R02911. No gene is listed for this step.
(4) N-Acetylserotonin => Melatonin. Reaction R03130. No gene is listed for this step.

Further reactions
* L-Tryptophan => L-Formylkynurenine. L-Tryptophan + Oxygen <=> L-Formylkynurenine (R00678, EC 1.13.11.11). Catalysed by tryptophan 2,3-dioxygenase: v (110832261).
* L-Formylkynurenine => L-Kynurenine. L-Formylkynurenine + H2O <=> Formate + L-Kynurenine (R01959, EC 3.5.1.9). Catalysed by arylformamidase: KFase (110838995).
* L-Kynurenine => 3-Hydroxy-L-kynurenine. L-Kynurenine + Oxygen + NADPH + H+ <=> 3-Hydroxy-L-kynurenine + NADP+ + H2O (R01960, EC 1.14.13.9). Catalysed by kynurenine 3-monooxygenase: cn (110833648).
* L-Tryptophan => Tryptamine. L-Tryptophan <=> Tryptamine + CO2 (R00685, EC 4.1.1.105, 4.1.1.28). Catalysed by aromatic-L-amino-acid/L-tryptophan decarboxylase: 110834487, Ddc, 110834472.
* 3-Hydroxyanthranilate => Cinnavalininate. 2 3-Hydroxyanthranilate + 4 Oxygen <=> Cinnavalininate + 2 Superoxide + 2 Hydrogen peroxide + 2 H+ (R02670, EC 1.11.1.6). Catalysed by catalase: 110839838, 110839839, Cat (110827917).
* Indole-3-acetaldehyde => Indole-3-acetate. Indole-3-acetaldehyde + NAD+ + H2O <=> Indole-3-acetate + NADH + H+ (R02678, EC 1.2.1.3). Catalysed by aldehyde dehydrogenase (NAD+): 110838054, Aldh (110836489), 110826585, 110838041; aldehyde dehydrogenase family 7 member A1: Aldh7A1 (110841255).
* Formylanthranilate => Anthranilate. Formylanthranilate + H2O <=> Formate + Anthranilate (R00988, EC 3.5.1.9). Catalysed by arylformamidase: KFase.
* L-Kynurenine => 4-(2-Aminophenyl)-2,4-dioxobutanoate. L-Kynurenine + 2-Oxoglutarate <=> 4-(2-Aminophenyl)-2,4-dioxobutanoate + L-Glutamate (R01956, EC 2.6.1.7). Catalysed by kynurenine---oxoglutarate transaminase / cysteine-S-conjugate beta-lyase / glutamine---phenylpyruvate transaminase: Kyat (110837661).
* 3-Hydroxy-L-kynurenine => 4-(2-Amino-3-hydroxyphenyl)-2,4-dioxobutanoate. 3-Hydroxy-L-kynurenine + 2-Oxoglutarate <=> 4-(2-Amino-3-hydroxyphenyl)-2,4-dioxobutanoate + L-Glutamate (R04171, EC 2.6.1.7). Catalysed by kynurenine---oxoglutarate transaminase / cysteine-S-conjugate beta-lyase / glutamine---phenylpyruvate transaminase: Kyat.
* 3-Hydroxykynurenamine => 4,8-Dihydroxyquinoline. 3-Hydroxykynurenamine + Oxygen <=> 4,8-Dihydroxyquinoline + Ammonia + Hydrogen peroxide (R04907, EC 1.4.3.4). Catalysed by monoamine oxidase: 110831984, shps (110838961).
* 2-Oxoadipate => Glutaryl-CoA. 2-Oxoadipate + CoA + NAD+ <=> Glutaryl-CoA + CO2 + NADH + H+ (R01933, EC 1.2.1.-). Catalysed by dihydrolipoyl dehydrogenase: 110832439; 2-oxoglutarate dehydrogenase E2 component (dihydrolipoamide succinyltransferase): 110836680; 2-oxoadipate dehydrogenase E1 component: 110838858.
* Glutaryl-CoA => Crotonoyl-CoA. Glutaryl-CoA + Electron-transferring flavoprotein <=> Crotonoyl-CoA + Reduced electron-transferring flavoprotein + CO2 (R02488, EC 1.3.8.6). Catalysed by glutaryl-CoA dehydrogenase: 110828894.
* Crotonoyl-CoA => (S)-3-Hydroxybutanoyl-CoA. (S)-3-Hydroxybutanoyl-CoA <=> Crotonoyl-CoA + H2O (R03026, EC 4.2.1.17). Catalysed by enoyl-CoA hydratase: Echs1 (110826630); enoyl-CoA hydratase / long-chain 3-hydroxyacyl-CoA dehydrogenase: Mtpalpha (110827146).
* (S)-3-Hydroxybutanoyl-CoA => Acetoacetyl-CoA. (S)-3-Hydroxybutanoyl-CoA + NAD+ <=> Acetoacetyl-CoA + NADH + H+ (R01975, EC 1.1.1.35). Catalysed by 3-hydroxyacyl-CoA dehydrogenase: 110831040.
* Acetoacetyl-CoA => Acetyl-CoA. 2 Acetyl-CoA <=> CoA + Acetoacetyl-CoA (R00238, EC 2.3.1.9). Catalysed by acetyl-CoA C-acetyltransferase: Acat2 (110835962), Acat1 (110838937).
* 5-Hydroxy-N-formylkynurenine => 5-Hydroxykynurenine. 5-Hydroxy-N-formylkynurenine + H2O <=> 5-Hydroxykynurenine + Formate (R04911, EC 3.5.1.9). Catalysed by arylformamidase: KFase.
* 5-Hydroxykynurenine => 5-Hydroxykynurenamine. 5-Hydroxykynurenamine + CO2 <=> 5-Hydroxykynurenine (R04909, EC 4.1.1.28). Catalysed by aromatic-L-amino-acid/L-tryptophan decarboxylase: 110834487, Ddc, 110834472.
* 5-Hydroxykynurenamine => 4,6-Dihydroxyquinoline. 5-Hydroxykynurenamine + H2O + Oxygen <=> 4,6-Dihydroxyquinoline + Ammonia + Hydrogen peroxide + H2O (R04908, EC 1.4.3.4). Catalysed by monoamine oxidase: 110831984, shps.
* Serotonin => 5-Hydroxyindoleacetaldehyde. Serotonin + H2O + Oxygen <=> 5-Hydroxyindoleacetaldehyde + Ammonia + Hydrogen peroxide (R02908, EC 1.4.3.4). Catalysed by monoamine oxidase: 110831984, shps.
* 5-Hydroxyindoleacetaldehyde => 5-Hydroxyindoleacetate. 5-Hydroxyindoleacetaldehyde + NAD+ + H2O <=> 5-Hydroxyindoleacetate + H+ + NADH (R04903, EC 1.2.1.3). Catalysed by aldehyde dehydrogenase (NAD+): 110838054, Aldh, 110826585, 110838041; aldehyde dehydrogenase family 7 member A1: Aldh7A1.
* Tryptamine => Indole-3-acetaldehyde. Tryptamine + H2O + Oxygen <=> Indole-3-acetaldehyde + Ammonia + Hydrogen peroxide (R02173, EC 1.4.3.4). Catalysed by monoamine oxidase: 110831984, shps.

Name of this pathway: Tryptophan metabolism - Zootermopsis nevadensis (dampwood termite)
KEGG pathway zne00380
Class: Metabolism > Amino acid metabolism
